# Phytohormone action > jasmonic acid > biosynthesis > allene oxidase cyclase (AOC)

Organism: Musa acuminata
Source: MapMan bin assignment (PLAZA 5.0)

Genes assigned to this bin (3):
- Ma03_g17130
- Ma04_g02560
- Ma04_g10360

Identifier: 11.7.1.4
Parent bin: Phytohormone action > jasmonic acid > biosynthesis
